Pathway: Fatty acid degradation - Methylocystis heyeri
KEGG pathway mhey00071
Organism: Methylocystis heyeri (Prokaryotes > Bacteria > Alphaproteobacteria > Methylocystis)
Genes are placed on KEGG's reference pathway by orthology. The organism may not use every step.
Only part of this genome's gene assignments is listed here.
Class: Metabolism > Lipid metabolism

Reactions:
* trans-Hexadec-2-enoyl-CoA <=> (S)-3-Hydroxyhexadecanoyl-CoA. (S)-3-Hydroxyhexadecanoyl-CoA <=> trans-Hexadec-2-enoyl-CoA + H2O (R04738, EC 4.2.1.17). Catalysed by enoyl-CoA hydratase: H2LOC_020545; 3-hydroxyacyl-CoA dehydrogenase / enoyl-CoA hydratase / 3-hydroxybutyryl-CoA epimerase: H2LOC_019570.
* (S)-3-Hydroxyhexadecanoyl-CoA <=> 3-Oxopalmitoyl-CoA. (S)-3-Hydroxyhexadecanoyl-CoA + NAD+ <=> 3-Oxopalmitoyl-CoA + NADH + H+ (R04737, EC 1.1.1.35). Catalysed by 3-hydroxyacyl-CoA dehydrogenase / enoyl-CoA hydratase / 3-hydroxybutyryl-CoA epimerase: H2LOC_019570.
* trans-Tetradec-2-enoyl-CoA <=> (S)-3-Hydroxytetradecanoyl-CoA. (S)-3-Hydroxytetradecanoyl-CoA <=> trans-Tetradec-2-enoyl-CoA + H2O (R04740, EC 4.2.1.17). Catalysed by enoyl-CoA hydratase: H2LOC_020545; 3-hydroxyacyl-CoA dehydrogenase / enoyl-CoA hydratase / 3-hydroxybutyryl-CoA epimerase: H2LOC_019570.
* (S)-3-Hydroxytetradecanoyl-CoA <=> 3-Oxotetradecanoyl-CoA. (S)-3-Hydroxytetradecanoyl-CoA + NAD+ <=> 3-Oxotetradecanoyl-CoA + NADH (R04739, EC 1.1.1.35). Catalysed by 3-hydroxyacyl-CoA dehydrogenase / enoyl-CoA hydratase / 3-hydroxybutyryl-CoA epimerase: H2LOC_019570.
* 2-trans-Dodecenoyl-CoA <=> (S)-3-Hydroxydodecanoyl-CoA. (S)-3-Hydroxydodecanoyl-CoA <=> 2-trans-Dodecenoyl-CoA + H2O (R04170, EC 4.2.1.17). Catalysed by enoyl-CoA hydratase: H2LOC_020545; 3-hydroxyacyl-CoA dehydrogenase / enoyl-CoA hydratase / 3-hydroxybutyryl-CoA epimerase: H2LOC_019570.
* (S)-3-Hydroxydodecanoyl-CoA <=> 3-Oxododecanoyl-CoA. (S)-3-Hydroxydodecanoyl-CoA + NAD+ <=> 3-Oxododecanoyl-CoA + NADH + H+ (R04741, EC 1.1.1.35). Catalysed by 3-hydroxyacyl-CoA dehydrogenase / enoyl-CoA hydratase / 3-hydroxybutyryl-CoA epimerase: H2LOC_019570.
* trans-Dec-2-enoyl-CoA <=> (S)-Hydroxydecanoyl-CoA. (S)-Hydroxydecanoyl-CoA <=> trans-Dec-2-enoyl-CoA + H2O (R04744, EC 4.2.1.17). Catalysed by enoyl-CoA hydratase: H2LOC_020545; 3-hydroxyacyl-CoA dehydrogenase / enoyl-CoA hydratase / 3-hydroxybutyryl-CoA epimerase: H2LOC_019570.
* trans-Oct-2-enoyl-CoA <=> (S)-3-Hydroxyoctanoyl-CoA. (S)-3-Hydroxyoctanoyl-CoA <=> trans-Oct-2-enoyl-CoA + H2O (R04746, EC 4.2.1.17). Catalysed by enoyl-CoA hydratase: H2LOC_020545; 3-hydroxyacyl-CoA dehydrogenase / enoyl-CoA hydratase / 3-hydroxybutyryl-CoA epimerase: H2LOC_019570.
* (S)-3-Hydroxyoctanoyl-CoA <=> 3-Oxooctanoyl-CoA. (S)-3-Hydroxyoctanoyl-CoA + NAD+ <=> 3-Oxooctanoyl-CoA + NADH + H+ (R04745, EC 1.1.1.35). Catalysed by 3-hydroxyacyl-CoA dehydrogenase / enoyl-CoA hydratase / 3-hydroxybutyryl-CoA epimerase: H2LOC_019570.
* trans-Hex-2-enoyl-CoA <=> (S)-Hydroxyhexanoyl-CoA. (S)-Hydroxyhexanoyl-CoA <=> trans-Hex-2-enoyl-CoA + H2O (R04749, EC 4.2.1.17). Catalysed by enoyl-CoA hydratase: H2LOC_020545; 3-hydroxyacyl-CoA dehydrogenase / enoyl-CoA hydratase / 3-hydroxybutyryl-CoA epimerase: H2LOC_019570.
* (S)-Hydroxyhexanoyl-CoA <=> 3-Oxohexanoyl-CoA. (S)-Hydroxyhexanoyl-CoA + NAD+ <=> 3-Oxohexanoyl-CoA + NADH + H+ (R04748, EC 1.1.1.35). Catalysed by 3-hydroxyacyl-CoA dehydrogenase / enoyl-CoA hydratase / 3-hydroxybutyryl-CoA epimerase: H2LOC_019570.
* 3-Oxohexanoyl-CoA <=> Butanoyl-CoA + Acetyl-CoA. Acetyl-CoA + Butanoyl-CoA <=> CoA + 3-Oxohexanoyl-CoA (R01177, EC 2.3.1.9). Catalysed by acetyl-CoA C-acetyltransferase: H2LOC_002470, H2LOC_016980, H2LOC_019565.
* Crotonoyl-CoA <=> (S)-3-Hydroxybutanoyl-CoA. (S)-3-Hydroxybutanoyl-CoA <=> Crotonoyl-CoA + H2O (R03026, EC 4.2.1.17). Catalysed by enoyl-CoA hydratase: H2LOC_020545; 3-hydroxyacyl-CoA dehydrogenase / enoyl-CoA hydratase / 3-hydroxybutyryl-CoA epimerase: H2LOC_019570.
* (S)-3-Hydroxybutanoyl-CoA <=> Acetoacetyl-CoA. (S)-3-Hydroxybutanoyl-CoA + NAD+ <=> Acetoacetyl-CoA + NADH + H+ (R01975, EC 1.1.1.35). Catalysed by 3-hydroxyacyl-CoA dehydrogenase / enoyl-CoA hydratase / 3-hydroxybutyryl-CoA epimerase: H2LOC_019570.
* Acetoacetyl-CoA <=> Acetyl-CoA. 2 Acetyl-CoA <=> CoA + Acetoacetyl-CoA (R00238, EC 2.3.1.9). Catalysed by acetyl-CoA C-acetyltransferase: H2LOC_002470, H2LOC_016980, H2LOC_019565.
* Hexadecanoic acid <=> Palmitoyl-CoA. ATP + Hexadecanoic acid + CoA <=> AMP + Palmitoyl-CoA + Diphosphate (R01280, EC 6.2.1.3). Catalysed by long-chain-fatty-acid---CoA ligase: H2LOC_002200.
* (S)-3-Hydroxybutanoyl-CoA <=> (R)-3-Hydroxybutanoyl-CoA (R03276, EC 5.1.2.3). Catalysed by 3-hydroxyacyl-CoA dehydrogenase / enoyl-CoA hydratase / 3-hydroxybutyryl-CoA epimerase: H2LOC_019570.
* Acyl-carrier protein + Long-chain fatty acid <=> Long-chain acyl-[acyl-carrier protein]. ATP + Long-chain fatty acid + Acyl-carrier protein <=> AMP + Diphosphate + Long-chain acyl-[acyl-carrier protein] (R01406, EC 6.2.1.20). Catalysed by acyl-[acyl-carrier-protein]-phospholipid O-acyltransferase / long-chain-fatty-acid--[acyl-carrier-protein] ligase: H2LOC_015540.
* Primary alcohol <=> Aldehyde. Primary alcohol + NAD+ <=> Aldehyde + NADH + H+ (R00623, EC 1.1.1.1). Catalysed by alcohol dehydrogenase, propanol-preferring: H2LOC_017030.

Modules complete in this genome:
* beta-Oxidation, acyl-CoA synthesis (M00086)
